One subsystem of EMBL GEMs Sphingomonas echinoides ATCC 14820, a genome-scale metabolic model of Sphingomonas echinoides ATCC 14820: 4 reactions and 2 genes.
The model file names no subsystems; reactions are grouped by the subsystem or pathway that their identifiers have in BiGG, VMH, KEGG or MetaCyc, so a group may be only a fragment of its pathway.

reaction | equation | compartment | EC | gene rule | PMID
Nicotinate-mononucleotide adenylyltransferase | ATP + Deamino-NAD+ + L-Glutamine + H2O -> AMP + L-Glutamate + H+ + NAD+ + Diphosphate | cytosol | 6.3.5.1 | WP_081988567.1 | -
Nicotinamide ribonucleotide phosphohydrolase | H2O + NMN -> Phosphate + N Ribosylnicotinamide C11H15N2O5 | cytosol | 3.1.3.5 | WP_010405847.1 | -
Nucleotide phosphatase | H+ + Nicotinate + Alpha-D-Ribose 1-phosphate -> Phosphate + Nicotinate D-ribonucleoside | cytosol | 2.4.2.1 | - | -
Nicotinate D-ribonucleotide synthase (ATP) | ATP + Nicotinate D-ribonucleoside -> ADP + H+ + Nicotinate D-ribonucleotide | cytosol | 2.7.1.173 | WP_010405847.1 | -

Subsystem: NAD Metabolism